Riboflavin biosynthesis in Pseudarthrobacter siccitolerans

Class: Cofactor biosynthesis. Proteins placed by automatic annotation (unreviewed entries).

Sub-pathway: 2-hydroxy-3-oxobutyl phosphate from D-ribulose 5-phosphate
Step 1 of 1: 3,4-dihydroxy-2-butanone-4-phosphate synthase (EC 4.1.99.12). Genes: RIB3 (ARTSIC4J27_2515, A0A024H498)
  D-ribulose 5-phosphate = (2S)-2-hydroxy-3-oxobutyl phosphate + formate + H(+) [RHEA:18457]

Sub-pathway: 5-amino-6-(D-ribitylamino)uracil from GTP
Step 1 of 4: GTP cyclohydrolase II (EC 3.5.4.25). Genes: ribA (ARTSIC4J27_2514, A0A024H315), ribA (ARTSIC4J27_3994, A0A024H824)
  GTP + 4 H2O = 2,5-diamino-6-hydroxy-4-(5-phosphoribosylamino)-pyrimidine + formate + 2 phosphate + 3 H(+) [RHEA:23704]
Step 2 of 4: diaminohydroxyphosphoribosylaminopyrimidine deaminase (EC 3.5.4.26); 5-amino-6-(5-phosphoribosylamino)uracil reductase (EC 1.1.1.193). Genes: ribD (ARTSIC4J27_2517, A0A024H3I2)
  2,5-diamino-6-hydroxy-4-(5-phosphoribosylamino)-pyrimidine + H2O + H(+) = 5-amino-6-(5-phospho-D-ribosylamino)uracil + NH4(+) [RHEA:21868]
  5-amino-6-(5-phospho-D-ribitylamino)uracil + NADP(+) = 5-amino-6-(5-phospho-D-ribosylamino)uracil + NADPH + H(+) [RHEA:17845]

Sub-pathway: riboflavin from 2-hydroxy-3-oxobutyl phosphate and 5-amino-6-(D-ribitylamino)uracil
Step 1 of 2: 6,7-dimethyl-8-ribityllumazine synthase (EC 2.5.1.78). Genes: ribH (ARTSIC4J27_2513, A0A024H461)
  (2S)-2-hydroxy-3-oxobutyl phosphate + 5-amino-6-(D-ribitylamino)uracil = 6,7-dimethyl-8-(1-D-ribityl)lumazine + phosphate + 2 H2O + H(+) [RHEA:26152]
